Histidine metabolism in unclassified Clostridiales 5 (metagenomic species pangenome msp_0566)
Subsystem of Gut microbiome atlas model msp_0566, a genome-scale metabolic model of unclassified Clostridiales 5 (metagenomic species pangenome msp_0566). It holds 10 reactions.
The model file names no subsystems; reactions are grouped by the subsystem or pathway that their identifiers have in BiGG, VMH, KEGG or MetaCyc, so a group may be only a fragment of its pathway.

- ATP + PRPP => PPi + Phosphoribosyl-ATP in the cytosol. 1-(5-Phospho-D-ribosyl)-ATP:pyrophosphate phosphoribosyl-transferase (EC 2.4.2.17), no gene assigned.
- H2O + Phosphoribosyl-ATP => PPi + Phosphoribosyl-AMP in the cytosol. Phosphoribosyl-ATP pyrophosphohydrolase (EC 3.6.1.31), no gene assigned.
- H2O + Phosphoribosyl-AMP <=> phosphoribosylformiminoaicar-phosphate in the cytosol. 1-(5-phospho-D-ribosyl)-AMP 1,6-hydrolase (EC 3.5.4.19), no gene assigned.
- phosphoribosylformiminoaicar-phosphate <=> phosphoribulosylformimino-AICAR-phosphate in the cytosol. N-(5'-Phospho-D-ribosylformimino)-5-amino-1- (EC 5.3.1.16), no gene assigned.
- L-Glutamine + phosphoribulosylformimino-AICAR-phosphate => L-Glutamate + H+ + D-erythro-imidazol-glycerol-phosphate + AICAR in the cytosol. Imidazole-glycerol-3-phosphate synthase (EC 2.4.2.-, 4.1.3.-, 4.3.2.10), no gene assigned.
- 2-Oxoglutarate + L-histidinol-phosphate <=> L-Glutamate + imidazole acetol-phosphate in the cytosol. 5-Amino-2-oxopentanoate:2-oxoglutarate aminotransferase (EC 2.6.1.9), no gene assigned.
- D-erythro-imidazol-glycerol-phosphate => H2O + imidazole acetol-phosphate in the cytosol. D-erythro-1-(Imidazol-4-yl)glycerol 3-phosphate hydro-lyase (EC 4.2.1.19), no gene assigned.
- H2O + 4-Imidazolone-5-propanoate => N-Formimino-L-glutamate in the cytosol. 4-imidazolone-5-propanoate amidohydrolase (EC 3.5.2.7), no gene assigned.
- H2O + L-histidinol-phosphate => Phosphate + H+ + L-Histidinol in the cytosol. L-Histidinol-phosphate phosphohydrolase (EC 3.1.3.15), no gene assigned.
- H2O + NAD + Imidazole acetaldehyde => NADH + 2 H+ + 4-Imidazoleacetate in the cytosol. Imidazole acetaldehyde:NAD+ oxidoreductase (EC 1.2.1.3), no gene assigned.